Xanthomonas oryzae pv. oryzicola S23-1-10

Carbohydrate-active enzymes of this genome, by CAZy family (locus or protein name [GenBank protein]).
Taxonomy ID: 129394
Lineage: cellular organisms; Bacteria; Pseudomonadati; Pseudomonadota; Gammaproteobacteria; Lysobacterales; Lysobacteraceae; Xanthomonas; Xanthomonas oryzae
Glycoside Hydrolases (GH) in 65 proteins; GlycosylTransferases (GT) in 39 proteins; Polysaccharide Lyases (PL) in 2 proteins; Carbohydrate Esterases (CE) in 5 proteins; Carbohydrate-Binding Modules (CBM) in 10 proteins

GH2 (2): ACQR5V_14385 [XTQ77784.1]; ACQR5V_04890 (GalA) [XTQ79830.1]
GH3 (6): ACQR5V_14380 [XTQ77783.1]; ACQR5V_17840 [XTQ78322.1]; ACQR5V_05855 [XTQ79958.1]; ACQR5V_09275 [XTQ80432.1]; ACQR5V_15465 [XTQ81007.1]; ACQR5V_14800 (NagZ) [XTQ77845.1]
GH5 (4): ACQR5V_08310 [XTQ80297.1]; ACQR5V_17865 [XTQ78325.1]; ACQR5V_08305 [XTQ80296.1]; ACQR5V_08335 [XTQ80299.1]
GH5+CBM63 (1): ACQR5V_05440 [XTQ79909.1]
GH10 (1): ACQR5V_08770 [XTQ80363.1]
GH13 (4): ACQR5V_09520 (TreY) [XTQ80472.1]; ACQR5V_07110 [XTQ80133.1]; ACQR5V_07115 (TreS) [XTQ80134.1]; ACQR5V_02180 [XTQ79424.1]
GH15 (2): ACQR5V_13300 [XTQ77623.1]; ACQR5V_06360 [XTQ80028.1]
GH18 (1): ACQR5V_14395 [XTQ77786.1]
GH19 (2): ACQR5V_11365 [XTQ80738.1]; ACQR5V_01010 [XTQ79245.1]
GH20 (1): ACQR5V_14390 [XTQ77785.1]
GH23 (3): ACQR5V_12725 [XTQ77533.1]; ACQR5V_17180 [XTQ78211.1]; ACQR5V_22015 [XTQ78974.1]
GH23+CBM50 (1): ACQR5V_03055 [XTQ79551.1]
GH28 (1): ACQR5V_17625 [XTQ78287.1]
GH29 (2): ACQR5V_14400 [XTQ77787.1]; ACQR5V_14660 [XTQ77824.1]
GH30 (1): ACQR5V_03765 [XTQ79658.1]
GH33 (1): ACQR5V_14305 [XTQ77770.1]
GH35 (1): ACQR5V_14325 [XTQ77774.1]
GH37 (1): ACQR5V_05380 (TreA) [XTQ79901.1]
GH43 (2): ACQR5V_08795 [XTQ80366.1]; ACQR5V_16615 [XTQ78125.1]
GH43+CBM91 (1): ACQR5V_09270 [XTQ80431.1]
GH73 (1): ACQR5V_19650 (FlgJ) [XTQ78589.1]
GH77 (1): ACQR5V_09515 (MalQ) [XTQ80919.1]
GH84 (1): ACQR5V_10270 [XTQ80568.1]
GH89 (1): ACQR5V_04885 [XTQ79829.1]
GH92 (1): ACQR5V_14335 [XTQ77775.1]
GH94 (1): ACQR5V_06775 [XTQ80870.1]
GH95 (1): ACQR5V_17755 [XTQ81038.1]
GH103 (3): ACQR5V_05045 (MltB) [XTQ79851.1]; ACQR5V_07435 [XTQ80181.1]; ACQR5V_11630 [XTQ77364.1]
GH104 (1): ACQR5V_20705 [XTQ78752.1]
GH108 (1): ACQR5V_21445 [XTQ78876.1]
GH113 (1): ACQR5V_12935 [XTQ80963.1]
GH115 (1): ACQR5V_06770 [XTQ80083.1]
GH121 (1): ACQR5V_16610 [XTQ78124.1]
GH125 (1): ACQR5V_14340 [XTQ77776.1]
GH144 (1): ACQR5V_20420 [XTQ78707.1]
GH158 (1): ACQR5V_04385 [XTQ80830.1]
GH186 (1): ACQR5V_08430 [XTQ80314.1]
GHnc (2): ACQR5V_09440 [XTQ80460.1]; ACQR5V_17300 (fragment) [XTQ78231.1]
GT2 (10): ACQR5V_20990 [XTQ78803.1]; ACQR5V_10610 [XTQ80617.1]; ACQR5V_11120 [XTQ80698.1]; ACQR5V_12910 [XTQ77566.1]; ACQR5V_11965 [XTQ77409.1]; ACQR5V_06390 [XTQ80033.1]; ACQR5V_14530 [XTQ77809.1]; ACQR5V_04845 (PgaC) [XTQ79822.1]; ACQR5V_12920 [XTQ77568.1]; ACQR5V_05305 (MdoH) [XTQ79893.1]
GT2+GT2 (1): ACQR5V_19790 [XTQ81062.1]
GT2+GTnc (1): ACQR5V_14200 [XTQ77752.1]
GT4 (5): ACQR5V_16410 (GumH) [XTQ78093.1]; ACQR5V_03190 [XTQ79565.1]; ACQR5V_20955 [XTQ78796.1]; ACQR5V_20960 [XTQ78797.1]; ACQR5V_02055 [XTQ79406.1]
GT5 (1): ACQR5V_09500 (GlgA) [XTQ80918.1]
GT9 (1): ACQR5V_03010 [XTQ79543.1]
GT19 (1): ACQR5V_15235 (LpxB) [XTQ77914.1]
GT20 (1): ACQR5V_13295 (OtsA) [XTQ77622.1]
GT25 (1): ACQR5V_06990 [XTQ80120.1]
GT26 (1): ACQR5V_16435 [XTQ78098.1]
GT28 (1): ACQR5V_04470 (MurG) [XTQ79768.1]
GT30 (1): ACQR5V_02040 (WaaA) [XTQ79403.1]
GT32 (1): ACQR5V_16705 [XTQ78137.1]
GT41 (1): ACQR5V_03715 [XTQ79650.1]
GT51 (3): ACQR5V_14525 (MtgA) [XTQ77808.1]; ACQR5V_02600 [XTQ79477.1]; ACQR5V_14205 (MrcB) [XTQ77753.1]
GT70 (1): ACQR5V_16425 [XTQ78096.1]
GT94 (1): ACQR5V_16415 [XTQ78094.1]
GT119 (2): ACQR5V_05130 (RodA) [XTQ79861.1]; ACQR5V_04475 (FtsW) [XTQ79769.1]
GT121 (2): ACQR5V_02050 [XTQ79405.1]; ACQR5V_11115 [XTQ80697.1]
GTnc (2): ACQR5V_12860 [XTQ77559.1]; ACQR5V_04715 [XTQ79807.1]
PL1 (1): ACQR5V_12720 [XTQ77532.1]
PL9 (1): ACQR5V_19070 (fragment) [XTQ78508.1]
CE4 (1): ACQR5V_08540 (PuuE) [XTQ80331.1]
CE4+GH153 (1): ACQR5V_04840 (PgaB) [XTQ79821.1]
CE9 (1): ACQR5V_04855 (NagA) [XTQ79824.1]
CE11 (1): ACQR5V_04435 (LpxC) [XTQ79761.1]
CE20 (1): ACQR5V_09260 [XTQ80429.1]
CBM48+GH13 (5): ACQR5V_09530 (GlgX) [XTQ80474.1]; ACQR5V_13100 (GlgX) [XTQ77591.1]; ACQR5V_09505 [XTQ80470.1]; ACQR5V_09510 (TreZ) [XTQ80471.1]; ACQR5V_07120 (GlgB) [XTQ80135.1]
CBM50 (2): ACQR5V_20795 [XTQ78768.1]; ACQR5V_11090 [XTQ80692.1]